A KEGG organism pathway
Organism: Methanothermobacter tenebrarum (Prokaryotes > Archaea > Methanobacteriota > Methanothermobacter)
The steps and any description are KEGG's general ones. This genome's genes are matched to them by orthology.

[Reactions]
  D-Mannose 6-phosphate <=> D-Mannose 1-phosphate (R01818, EC 5.4.2.8). Catalysed by phosphomannomutase / phosphoglucomutase: MTTB_12460.
  GDP-mannose => GDP-4-dehydro-6-deoxy-D-mannose. GDP-mannose <=> GDP-4-dehydro-6-deoxy-D-mannose + H2O (R00888, EC 4.2.1.47). Catalysed by GDPmannose 4,6-dehydratase: MTTB_13430.
  D-Fructose 1,6-bisphosphate => D-Fructose 6-phosphate. D-Fructose 1,6-bisphosphate + H2O <=> D-Fructose 6-phosphate + Orthophosphate (R00762, EC 3.1.3.11). Catalysed by fructose 1,6-bisphosphate aldolase/phosphatase: MTTB_14260.
  D-Fructose 1,6-bisphosphate <=> D-Glyceraldehyde 3-phosphate. D-Fructose 1,6-bisphosphate <=> Glycerone phosphate + D-Glyceraldehyde 3-phosphate (R01068, EC 4.1.2.13). Catalysed by fructose 1,6-bisphosphate aldolase/phosphatase: MTTB_14260; fructose-bisphosphate aldolase / 2-amino-3,7-dideoxy-D-threo-hept-6-ulosonate synthase: MTTB_10050.
  D-Glyceraldehyde 3-phosphate <=> Glycerone phosphate (R01015, EC 5.3.1.1). Catalysed by triosephosphate isomerase (TIM): MTTB_03820.
  D-Fructose 1-phosphate <=> Glycerone phosphate + D-Glyceraldehyde (R02568, EC 4.1.2.13). Catalysed by fructose 1,6-bisphosphate aldolase/phosphatase: MTTB_14260; fructose-bisphosphate aldolase / 2-amino-3,7-dideoxy-D-threo-hept-6-ulosonate synthase: MTTB_10050.
  GDP-mannose => 2-(alpha-D-Mannosyl)-3-phosphoglycerate. GDP-mannose + 3-Phospho-D-glycerate <=> GDP + 2-(alpha-D-Mannosyl)-3-phosphoglycerate (R05768, EC 2.4.1.217). Catalysed by mannosyl-3-phosphoglycerate synthase: MTTB_02910.
  2-(alpha-D-Mannosyl)-3-phosphoglycerate => 2-O-(alpha-D-Mannosyl)-D-glycerate. 2-(alpha-D-Mannosyl)-3-phosphoglycerate + H2O <=> 2-O-(alpha-D-Mannosyl)-D-glycerate + Orthophosphate (R05790, EC 3.1.3.70). Catalysed by mannosyl-3-phosphoglycerate phosphatase: MTTB_02900.

Name of this pathway: Fructose and mannose metabolism - Methanothermobacter tenebrarum
KEGG pathway mtee00051
Class: Metabolism > Carbohydrate metabolism
